Organism: Arabidopsis thaliana Ler
Source: LerCyc enzyme list, placed on PMN pathways by enzyme name (computationally predicted pathway/genome database)

Reactions in order:
1. a 2,3,4-saturated fatty acyl-[acp] + a malonyl-[acp] + H+ => a 3-oxoacyl-[acyl-carrier protein] + CO2 + a soluble [acyl-carrier protein] (EC 2.3.1.179, 2.3.1.41)
   no enzyme is linked to this step in the database
2. a 3-oxoacyl-[acyl-carrier protein] + NADPH + H+ => a (3R)-3-hydroxyacyl-[acyl-carrier protein] + NADP+ (EC 1.1.1.100)
   enzyme: 3-oxoacyl-[ACP] reductase, encoded by GENE-AXX17_AT1G25630, GENE-AXX17_AT1G56830, GENE-AXX17_AT3G40030, GENE-AXX17_AT1G10390, GENE-AXX17_AT3G49880, GENE-AXX17_AT3G49900, GENE-AXX17_AT1G25650, GENE-AXX17_AT1G55890
3. a (3R)-3-hydroxyacyl-[acyl-carrier protein] => a trans-2-enoyl-[acyl-carrier protein] + H2O (EC 4.2.1.59)
   enzyme: 3-hydroxyacyl-[acp] dehydratase, encoded by GENE-AXX17_AT2G17780, GENE-AXX17_AT5G09790
4. a trans-2-enoyl-[acyl-carrier protein] + NADH + H+ => a 2,3,4-saturated fatty acyl-[acp] + NAD+ (EC 1.3.1.9)
   enzyme: 2,3,4-saturated fatty acyl-[acp]:NAD+ oxidoreductase, encoded by GENE-AXX17_AT5G63850, GENE-AXX17_AT2G05030
5. NADPH + a trans-2-enoyl-[acyl-carrier protein] + H+ => a 2,3,4-saturated fatty acyl-[acp] + NADP+ (EC 1.3.1.10, 1.3.1.104, 1.3.1.39)
   enzyme: 2,3,4-saturated fatty acyl-[acp] dehydrogenase, encoded by GENE-AXX17_AT3G39620
   follows step 3

Genes (13): GENE-AXX17_AT1G25630, GENE-AXX17_AT1G56830, GENE-AXX17_AT3G40030, GENE-AXX17_AT1G10390, GENE-AXX17_AT3G49880, GENE-AXX17_AT3G49900, GENE-AXX17_AT1G25650, GENE-AXX17_AT1G55890, GENE-AXX17_AT2G17780, GENE-AXX17_AT5G09790, GENE-AXX17_AT5G63850, GENE-AXX17_AT2G05030, GENE-AXX17_AT3G39620

The pathway described above is: fatty acid elongation -- saturated

Identifier: FASYN-ELONG-PWY
Pathway class: Fatty Acid Biosynthesis
Linked pathways: an acetoacetyl-[acp] -> fatty acid biosynthesis initiation I
Evidence in the reference record: experimental

Summary (from the reference record of this pathway):
The existence of this pathway in Arabidopsis is supported by literature evidence. The computational assignments of enzymes and genes to the pathway remain to be validated. Condensing enzymes, KAS I and KAS II are responsible for the elongation steps from C4 to C16, and from C16 to C18, respectively.
